L-valine biosynthesis in Cellulomonas terrae

Class: Amino-acid biosynthesis. Proteins placed by automatic annotation (unreviewed entries).

Sub-pathway: L-valine from pyruvate
Step 1 of 4: acetolactate synthase (EC 2.2.1.6). Genes: ilvH (CTE05_21910, A0A511JL30), ilvB (CTE05_21920, A0A511JL45)
  2 pyruvate + H(+) = (2S)-2-acetolactate + CO2 [RHEA:25249]
Step 2 of 4: ketol-acid reductoisomerase (NADP(+)) (EC 1.1.1.86); ketol-acid reductoisomerase [NAD(P)(+)] (EC 1.1.1.383). Genes: ilvC (CTE05_21900, A0A511JM06)
  (2R)-2,3-dihydroxy-3-methylbutanoate + NADP(+) = (2S)-2-acetolactate + NADPH + H(+) [RHEA:22068]
  (2R,3R)-2,3-dihydroxy-3-methylpentanoate + NADP(+) = (S)-2-ethyl-2-hydroxy-3-oxobutanoate + NADPH + H(+) [RHEA:13493]
Step 3 of 4: dihydroxy-acid dehydratase (EC 4.2.1.9). Genes: ilvD (CTE05_22010, A0A511JL38)
  (2R)-2,3-dihydroxy-3-methylbutanoate = 3-methyl-2-oxobutanoate + H2O [RHEA:24809]
  (2R,3R)-2,3-dihydroxy-3-methylpentanoate = (S)-3-methyl-2-oxopentanoate + H2O [RHEA:27694]
Step 4 of 4: branched-chain-amino-acid transaminase (EC 2.6.1.42). Genes: ilvE (CTE05_21870, A0A511JKU8)
  L-leucine + 2-oxoglutarate = 4-methyl-2-oxopentanoate + L-glutamate [RHEA:18321]
  L-valine + 2-oxoglutarate = 3-methyl-2-oxobutanoate + L-glutamate [RHEA:24813]
  L-isoleucine + 2-oxoglutarate = (S)-3-methyl-2-oxopentanoate + L-glutamate [RHEA:24801]
